Pathway: ABC transporters - Arthrobacter zhaoxinii
KEGG pathway azx02010
Organism: Arthrobacter zhaoxinii (Prokaryotes > Bacteria > Actinomycetota > Arthrobacter)
Projected from a reference pathway through KEGG orthologs, so not all of it need apply to this organism.
Class: Environmental Information Processing > Membrane transport

Interactions and regulation (reference wiring, genes placed by orthology)
Orthophosphate is linked to the complex of pstB + pstA + pstC + pstS (relation type not given).
L-Glutamine is linked to the complex of N2K95_06345 [glnQ] + N2K95_06340 [glnH] (relation type not given).
Lipopolysaccharide is linked to the complex of N2K95_11565 [wzt] + N2K95_11570 [wzm] (relation type not given).
Teichoic acid is linked to the complex of N2K95_10550 [tagH] + N2K95_10555 [tagG] (relation type not given).
Alkanesulfonate is linked to the complex of N2K95_00965 [ssuB] + N2K95_00955 [ssuC] + N2K95_00960 [ssuA] (relation type not given).
Lipo-oligosaccharide is linked to the complex of N2K95_04150 [nodI] + N2K95_04155 [nodJ]/N2K95_04160 [nodJ] (relation type not given).
Sodium cation is linked to N2K95_01065 [natA] (relation type not given).
Molybdate is linked to the complex of N2K95_05565 [modB] + modA (relation type not given).
L-Glutamate is linked to the complex of N2K95_12045 [gluA] + N2K95_12060 [gluD] + N2K95_12055 [gluC] + N2K95_12050 [gluB] (relation type not given).
Maltose/Maltodextrin is linked to ugpC (relation type not given).
Betaine/Choline/L-Proline is linked to the complex of N2K95_12275 [opuA]/N2K95_14275 [opuA] + N2K95_12265 [opuBD] group (N2K95_12265 [opuBD], N2K95_12270 [opuBD], N2K95_14270 [opuBD], N2K95_14280 [opuBD]) + N2K95_12260 [opuC]/N2K95_14265 [opuC] (relation type not given).
Galactose oligosaccharide/Cyclomaltodextrin/Maltodextrin is linked to ugpC (relation type not given).
L-Valine/L-Leucine/L-Isoleucine is linked to the complex of N2K95_04315 [livF]/N2K95_11205 [livF] + N2K95_04320 [livG]/N2K95_11200 [livG] + N2K95_04325 [livM]/N2K95_11215 [livM] + N2K95_04330 [livH]/N2K95_11210 [livH] + N2K95_04310 [livK]/N2K95_11220 [livK] (relation type not given).
Melibiose/Raffinose/Isomaltotriose is linked to the complex of ugpC + N2K95_15915 [msmG] + N2K95_15910 [msmF] + N2K95_15905 [msmE] (relation type not given).
Mannitol/D-Sorbitol is linked to the complex of ugpC + N2K95_15540 [smoG] + N2K95_15545 [smoF] + N2K95_15550 [smoE] (relation type not given).
D-Methionine is linked to the complex of N2K95_11865 [metN] + N2K95_11870 [metI] + N2K95_11875 [metQ] (relation type not given).
Sucrose/Maltose/alpha,alpha-Trehalose is linked to ugpC (relation type not given).
Oligopeptide is linked to the complex of N2K95_10830 [oppF]/N2K95_11325 [oppF]/N2K95_12115 [oppF] + N2K95_12120 [oppC] + N2K95_12125 [oppB] + N2K95_12130 [oppA] (relation type not given).
alpha,alpha-Trehalose/Maltose is linked to the complex of N2K95_14020 [thuG] + N2K95_14015 [thuF] + N2K95_14010 [thuE] (relation type not given).
Glutathione is linked to the complex of N2K95_11320 [gsiD] + N2K95_11310 [gsiB] (relation type not given).
Cellobiose is linked to the complex of ugpC + N2K95_08190 [cebG] + N2K95_08195 [cebF] + N2K95_08200 [cebE] (relation type not given).
alpha-1,5-L-Arabinobiose/alpha-1,5-L-Arabinotriose/alpha-1,5-L-Arabinotetraose is linked to ugpC (relation type not given).
Chitobiose is linked to ugpC (relation type not given).
Coelichelin/Fe-enterobactin is linked to the complex of N2K95_14105 [fagD]/N2K95_14165 [fagD] + N2K95_14100 [fepD]/N2K95_14125 [fepD] + N2K95_14115 [fepC] + N2K95_14095 [fepG]/N2K95_14120 [fepG] (relation type not given).
D-Glucose/D-Mannose is linked to ugpC (relation type not given).
Adenosine/Inosine/Uridine is linked to the complex of N2K95_04225 [bmpA] + N2K95_04240 [nupC] + N2K95_04230 [nupA] + N2K95_04235 [nupB] (relation type not given).
AI-2/D-Ribose/D-Xylose is linked to the complex of N2K95_06890 [rbsA] + N2K95_06885 [rbsC] + N2K95_06895 [rbsB] (relation type not given).
D-Galactofuranose is linked to the complex of N2K95_07665 [ytfQ] + N2K95_07670 [ytfR] + yjfF/N2K95_07675 [ytfT] (relation type not given).
Biotin is linked to the complex of N2K95_08445 [bioN] + N2K95_08450 [bioM] + N2K95_08455 [bioY] (relation type not given).
Biotin is linked to the complex of N2K95_13915 [ecfT] + N2K95_08455 [bioY] (relation type not given).

Genes
N2K95_00960: aliphatic sulfonate ABC transporter substrate-binding protein [K15553]
N2K95_00955: ABC transporter permease [K15554]
N2K95_00965: ABC transporter ATP-binding protein [K15555; EC 7.6.2.14]
modA (N2K95_05560): molybdate ABC transporter substrate-binding protein [K02020]
N2K95_05565: ABC transporter permease subunit [K02018]
N2K95_12260: ABC transporter substrate-binding protein [K05845]
N2K95_14265: glycine betaine ABC transporter substrate-binding protein [K05845]
N2K95_12265: ABC transporter permease subunit [K05846]
N2K95_12270: ABC transporter permease [K05846]
N2K95_14270: ABC transporter permease [K05846]
N2K95_14280: ABC transporter permease [K05846]
N2K95_12275: ABC transporter ATP-binding protein [K05847; EC 7.6.2.9]
N2K95_14275: ABC transporter ATP-binding protein [K05847; EC 7.6.2.9]
ugpC (N2K95_02555): sn-glycerol-3-phosphate ABC transporter ATP-binding protein UgpC [K10112; EC 7.5.2.-]
ugpC (N2K95_14025): sn-glycerol-3-phosphate ABC transporter ATP-binding protein UgpC [K10112; EC 7.5.2.-]
N2K95_15905: extracellular solute-binding protein [K10117]
N2K95_15910: sugar ABC transporter permease [K10118]
N2K95_15915: carbohydrate ABC transporter permease [K10119]
N2K95_15550: sugar ABC transporter substrate-binding protein [K10227]
N2K95_15545: sugar ABC transporter permease [K10228]
N2K95_15540: carbohydrate ABC transporter permease [K10229]
N2K95_14010: extracellular solute-binding protein [K10236]
N2K95_14015: sugar ABC transporter permease [K10237]
N2K95_14020: carbohydrate ABC transporter permease [K10238]
N2K95_08200: extracellular solute-binding protein [K10240]
N2K95_08195: sugar ABC transporter permease [K10241]
N2K95_08190: carbohydrate ABC transporter permease [K10242]
chvE (N2K95_03280): sugar ABC transporter substrate-binding protein [K10546]
chvE (N2K95_16000): sugar ABC transporter substrate-binding protein [K10546]
gguB (N2K95_03290): sugar ABC transporter permease [K10547]
gguB (N2K95_15990): sugar ABC transporter permease [K10547]
gguA (N2K95_03285): sugar ABC transporter ATP-binding protein [K10548; EC 7.5.2.-]
gguA (N2K95_15995): sugar ABC transporter ATP-binding protein [K10548; EC 7.5.2.-]
N2K95_04225: BMP family ABC transporter substrate-binding protein [K07335]
N2K95_04235: ABC transporter permease [K23535]
N2K95_04240: ABC transporter permease [K23536]
N2K95_04230: ABC transporter ATP-binding protein [K23537]
N2K95_06895: substrate-binding domain-containing protein [K10439]
N2K95_06885: ABC transporter permease [K10440]
N2K95_06890: sugar ABC transporter ATP-binding protein [K10441; EC 7.5.2.7]
N2K95_07665: ABC transporter substrate-binding protein [K23508]
N2K95_07675: ABC transporter permease [K23509]
yjfF (N2K95_07680): sugar ABC transporter permease YjfF [K23509]
N2K95_07670: sugar ABC transporter ATP-binding protein [K10820; EC 7.5.2.9]
pstS (N2K95_00565): phosphate ABC transporter substrate-binding protein PstS [K02040]
pstS (N2K95_15665): phosphate ABC transporter substrate-binding protein PstS [K02040]
pstC (N2K95_00570): phosphate ABC transporter permease subunit PstC [K02037]
pstA (N2K95_00575): phosphate ABC transporter permease PstA [K02038]
pstB (N2K95_00580): phosphate ABC transporter ATP-binding protein PstB [K02036; EC 7.3.2.1]
N2K95_06340: amino acid ABC transporter substrate-binding protein/permease [K10036]
N2K95_06345: amino acid ABC transporter ATP-binding protein [K10038; EC 7.4.2.1]
N2K95_12050: glutamate ABC transporter substrate-binding protein [K10005]
N2K95_12055: ABC transporter permease subunit [K10006]
N2K95_12060: amino acid ABC transporter permease [K10007]
N2K95_12045: amino acid ABC transporter ATP-binding protein [K10008; EC 7.4.2.1]
N2K95_04310: ABC transporter substrate-binding protein [K01999]
N2K95_11220: ABC transporter substrate-binding protein [K01999]
N2K95_04330: branched-chain amino acid ABC transporter permease [K01997]
N2K95_11210: branched-chain amino acid ABC transporter permease [K01997]
N2K95_04325: branched-chain amino acid ABC transporter permease [K01998]
N2K95_11215: branched-chain amino acid ABC transporter permease [K01998]
N2K95_04320: ABC transporter ATP-binding protein [K01995]
N2K95_11200: ABC transporter ATP-binding protein [K01995]
N2K95_04315: ABC transporter ATP-binding protein [K01996]
N2K95_11205: ABC transporter ATP-binding protein [K01996]
N2K95_11875: MetQ/NlpA family ABC transporter substrate-binding protein [K02073]
N2K95_11870: ABC transporter permease [K02072]
N2K95_11865: ATP-binding cassette domain-containing protein [K02071]
N2K95_12130: ABC transporter substrate-binding protein [K15580]
N2K95_12125: ABC transporter permease [K15581]
N2K95_12120: ABC transporter permease [K15582]
N2K95_10830: ABC transporter ATP-binding protein [K10823]
N2K95_11325: ABC transporter ATP-binding protein [K10823]
N2K95_12115: ABC transporter ATP-binding protein [K10823]
N2K95_11310: ABC transporter family substrate-binding protein [K13889]
N2K95_11320: ABC transporter permease [K13891]
N2K95_14105: ABC transporter substrate-binding protein [K25286]
N2K95_14165: iron-siderophore ABC transporter substrate-binding protein [K25286]
N2K95_14100: iron ABC transporter permease [K23186]
N2K95_14125: iron chelate uptake ABC transporter family permease subunit [K23186]
N2K95_14095: iron chelate uptake ABC transporter family permease subunit [K23187]
N2K95_14120: iron chelate uptake ABC transporter family permease subunit [K23187]
N2K95_14115: ABC transporter ATP-binding protein [K23188; EC 7.2.2.17, 7.2.2.-]
N2K95_08455: biotin transporter BioY [K03523]
N2K95_08445: energy-coupling factor transporter transmembrane protein EcfT [K16783]
N2K95_08450: energy-coupling factor ABC transporter ATP-binding protein [K16784; EC 7.6.2.-]
N2K95_13915: energy-coupling factor transporter transmembrane protein EcfT [K16785]
N2K95_14565: ABC transporter permease [K11051]
N2K95_14570: ABC transporter ATP-binding protein [K11050]
N2K95_11570: ABC transporter permease [K09690]
N2K95_11565: ABC transporter ATP-binding protein [K09691; EC 7.5.2.14]
N2K95_10555: ABC transporter permease [K09692]
N2K95_10550: ABC transporter ATP-binding protein [K09693; EC 7.5.2.4]
N2K95_04155: ABC transporter permease [K09694]
N2K95_04160: ABC transporter permease [K09694]
N2K95_04150: ABC transporter ATP-binding protein [K09695]
N2K95_01065: ABC transporter ATP-binding protein [K09697; EC 7.2.2.4]
ftsX (N2K95_11440): permease-like cell division protein FtsX [K09811]
ftsE (N2K95_11445): cell division ATP-binding protein FtsE [K09812]
N2K95_08265: ABC transporter ATP-binding protein/permease [K18887]
N2K95_08270: ABC transporter ATP-binding protein/permease [K18888]
cydD (N2K95_06565): thiol reductant ABC exporter subunit CydD [K16014]
